Pathway: N-Glycan biosynthesis - Miniopterus natalensis (Natal long-fingered bat)
KEGG pathway mna00510
Organism: Miniopterus natalensis (Natal long-fingered bat) (Eukaryotes > Animals > Mammals > Chiroptera)
Genes are placed on KEGG's reference pathway by orthology. The organism may not use every step.
Class: Metabolism > Glycan biosynthesis and metabolism

N-glycans or asparagine-linked glycans are major constituents of glycoproteins in eukaryotes. N-glycans are covalently attached to asparagine with the consensus sequence of Asn-X-Ser/Thr by an N-glycosidic bond, GlcNAc b1- Asn. Biosynthesis of N-glycans begins on the cytoplasmic face of the ER membrane with the transferase reaction of UDP-GlcNAc and the lipid-like precursor P-Dol (dolichol phosphate) to generate GlcNAc a1- PP-Dol. After sequential addition of monosaccharides by ALG glycosyltransferases, the N-glycan precursor is attached by the OST (oligosaccharyltransferase) complex to the polypeptide chain that is being synthesized and translocated through the ER membrane. The protein-bound N-glycan precursor is subsequently trimmed, extended, and modified in the ER and Golgi by a complex series of reactions catalyzed by membrane-bound glycosidases and glycosyltransferases. N-glycans thus synthesized are classified into three types: high-mannose type, complex type, and hybrid type. Defects in N-glycan biosynthesis lead to a variety of human diseases known as congenital disorders of glycosylation.

N-glycan precursor biosynthesis (module M00055, complete in this genome):
(1) Dolichyl phosphate => N-Acetyl-D-glucosaminyldiphosphodolichol. UDP-N-acetyl-alpha-D-glucosamine + Dolichyl phosphate <=> UMP + N-Acetyl-D-glucosaminyldiphosphodolichol (R05969, EC 2.7.8.15). Catalysed by UDP-N-acetylglucosamine--dolichyl-phosphate N-acetylglucosaminephosphotransferase: DPAGT1 (107533094).
(2) N-Acetyl-D-glucosaminyldiphosphodolichol => N,N'-Chitobiosyldiphosphodolichol. UDP-N-acetyl-D-glucosamine + N-Acetyl-D-glucosaminyldiphosphodolichol <=> UDP + N,N'-Chitobiosyldiphosphodolichol (R05970, EC 2.4.1.141). Catalysed by beta-1,4-N-acetylglucosaminyltransferase: ALG13 (107525845); beta-1,4-N-acetylglucosaminyltransferase: ALG14 (107539731).
(3) N,N'-Chitobiosyldiphosphodolichol => (GlcNAc)2 (Man)1 (PP-Dol)1. GDP-D-mannose + N,N'-Chitobiosyldiphosphodolichol <=> GDP + G00003 (R05972, EC 2.4.1.142). Catalysed by beta-1,4-mannosyltransferase: ALG1 (107538286).
(4) (GlcNAc)2 (Man)1 (PP-Dol)1 => (GlcNAc)2 (Man)2 (PP-Dol)1. GDP-D-mannose + G00003 <=> GDP + G00004 (R05973, EC 2.4.1.132). Catalysed by alpha-1,3/alpha-1,6-mannosyltransferase: ALG2 (107544878).
(5) (GlcNAc)2 (Man)2 (PP-Dol)1 => (GlcNAc)2 (Man)3 (PP-Dol)1. GDP-D-mannose + G00004 <=> GDP + G00005 (R06238, EC 2.4.1.257). Catalysed by alpha-1,3/alpha-1,6-mannosyltransferase: ALG2.
(6) (GlcNAc)2 (Man)3 (PP-Dol)1 => (GlcNAc)2 (Man)4 (PP-Dol)1. G00005 + GDP-D-mannose <=> G10526 + GDP (R06127, EC 2.4.1.131). Catalysed by alpha-1,2-mannosyltransferase: ALG11 (107537565).
(7) (GlcNAc)2 (Man)4 (PP-Dol)1 => (GlcNAc)2 (Man)5 (PP-Dol)1. G10526 + GDP-D-mannose <=> G00006 + GDP (R06128, EC 2.4.1.131). Catalysed by alpha-1,2-mannosyltransferase: ALG11.
(8) (GlcNAc)2 (Man)5 (PP-Dol)1 => (GlcNAc)2 (Man)6 (PP-Dol)1. Dolichyl phosphate D-mannose + G00006 <=> Dolichyl phosphate + G10595 (R06258, EC 2.4.1.258). Catalysed by alpha-1,3-mannosyltransferase: ALG3 (107541086).
(9) (GlcNAc)2 (Man)6 (PP-Dol)1 => (GlcNAc)2 (Man)7 (PP-Dol)1. Dolichyl phosphate D-mannose + G10595 <=> Dolichyl phosphate + G10596 (R06259, EC 2.4.1.259). Catalysed by alpha-1,2-mannosyltransferase: ALG9 (107531300).
(10) (GlcNAc)2 (Man)7 (PP-Dol)1 => (GlcNAc)2 (Man)8 (PP-Dol)1. Dolichyl phosphate D-mannose + G10596 <=> Dolichyl phosphate + G10597 (R06260, EC 2.4.1.260). Catalysed by alpha-1,6-mannosyltransferase: ALG12 (107536069).
(11) (GlcNAc)2 (Man)8 (PP-Dol)1 => (GlcNAc)2 (Man)9 (PP-Dol)1. Dolichyl phosphate D-mannose + G10597 <=> Dolichyl phosphate + G00007 (R06261, EC 2.4.1.261). Catalysed by alpha-1,2-mannosyltransferase: ALG9.
(12) From the substrate of step 1: Dolichyl phosphate => Dolichyl beta-D-glucosyl phosphate. UDP-glucose + Dolichyl phosphate <=> UDP + Dolichyl beta-D-glucosyl phosphate (R01005, EC 2.4.1.117). Catalysed by dolichyl-phosphate beta-glucosyltransferase: ALG5 (107539326).
(13) Dolichyl beta-D-glucosyl phosphate + (GlcNAc)2 (Man)9 (PP-Dol)1 => (Glc)1 (GlcNAc)2 (Man)9 (PP-Dol)1. Dolichyl D-glucosyl phosphate + G00007 <=> Dolichyl phosphate + G10598 (R06262, EC 2.4.1.267). Catalysed by alpha-1,3-glucosyltransferase: ALG6 (107533687).
(14) (Glc)1 (GlcNAc)2 (Man)9 (PP-Dol)1 => (Glc)2 (GlcNAc)2 (Man)9 (PP-Dol)1. Dolichyl D-glucosyl phosphate + G10598 <=> Dolichyl phosphate + G10599 (R06263, EC 2.4.1.265). Catalysed by alpha-1,3-glucosyltransferase: ALG8 (107524434).
(15) (Glc)2 (GlcNAc)2 (Man)9 (PP-Dol)1 => (Glc)3 (GlcNAc)2 (Man)9 (PP-Dol)1. Dolichyl D-glucosyl phosphate + G10599 <=> Dolichyl phosphate + G00008 (R06264, EC 2.4.1.256). Catalysed by alpha-1,2-glucosyltransferase: ALG10 (107528375).

N-glycan biosynthesis, complex type (module M00075, complete in this genome):
(1) (GlcNAc)3 (Man)5 (Asn)1 => (GlcNAc)3 (Man)3 (Asn)1. G00013 + 2 H2O <=> G00014 + 2 alpha-D-Mannose (R05984, EC 3.2.1.114). Catalysed by alpha-mannosidase II: MAN2A2 (107540397), MAN2A1 (107546496).
(2) (GlcNAc)3 (Man)3 (Asn)1 => (GlcNAc)4 (Man)3 (Asn)1. UDP-N-acetyl-D-glucosamine + G00014 <=> UDP + G00015 (R05985, EC 2.4.1.143). Catalysed by alpha-1,6-mannosyl-glycoprotein beta-1,2-N-acetylglucosaminyltransferase: MGAT2 (107537514).
(3) (GlcNAc)4 (Man)3 (Asn)1 => (GlcNAc)5 (Man)3 (Asn)1. UDP-N-acetyl-D-glucosamine + G00015 <=> UDP + G00019 (R05986, EC 2.4.1.144). Catalysed by beta-1,4-mannosyl-glycoprotein beta-1,4-N-acetylglucosaminyltransferase: MGAT3 (107531234).
(4) From the product of step 2: (GlcNAc)4 (Man)3 (Asn)1 => (GlcNAc)5 (Man)3 (Asn)1. UDP-N-acetyl-D-glucosamine + G00015 <=> UDP + G00020 (R05987, EC 2.4.1.145). Catalysed by alpha-1,3-mannosylglycoprotein beta-1,4-N-acetylglucosaminyltransferase A/B: MGAT4B (107528408), MGAT4A (107530969), MGAT4D (107532532).
(5) (GlcNAc)5 (Man)3 (Asn)1 => (GlcNAc)6 (Man)3 (Asn)1. UDP-N-acetyl-D-glucosamine + G00020 <=> UDP + G00021 (R05991, EC 2.4.1.155). Catalysed by alpha-1,3(6)-mannosylglycoprotein beta-1,6-N-acetyl-glucosaminyltransferase: MGAT5 (107531999); mannosyl alpha-1,6-glycoprotein beta-1,6-N-acetyl-glucosaminyltransferase, isozyme B: MGAT5B (107536590).
(6) (GlcNAc)6 (Man)3 (Asn)1 => (GlcNAc)7 (Man)3 (Asn)1. UDP-N-acetyl-D-glucosamine + G00021 <=> UDP + G00022 (R05992, EC 2.4.1.201). Catalysed by alpha-1,3-mannosylglycoprotein beta-1,4-N-acetylglucosaminyltransferase C: MGAT4C (107526839), 107536007.
(7) From the product of step 2: (GlcNAc)4 (Man)3 (Asn)1 => Core fucose. GDP-L-fucose + G00015 <=> GDP + Core fucose (R05988, EC 2.4.1.68). Catalysed by glycoprotein 6-alpha-L-fucosyltransferase: FUT8 (107545685).
(8) Core fucose => (Gal)2 (GlcNAc)4 (LFuc)1 (Man)3 (Asn)1. 2 UDP-D-galactose + Core fucose <=> 2 UDP + G00017 (R05989, EC 2.4.1.38). Catalysed by beta-1,4-galactosyltransferase 1: B4GALT1 (107544980); beta-1,4-galactosyltransferase 2: B4GALT2 (107526700); beta-1,4-galactosyltransferase 3: 107531762, B4GALT3 (107535094).
(9) (Gal)2 (GlcNAc)4 (LFuc)1 (Man)3 (Asn)1 => DS 3. 2 CMP-N-acetylneuraminate + G00017 <=> 2 CMP + DS 3 (R05990, EC 2.4.3.1). Catalysed by beta-galactoside alpha-2,6-sialyltransferase (sialyltransferase 1): ST6GAL1 (107527306).

N-glycan precursor trimming (module M00073, complete in this genome):
(1) (Glc)3 (GlcNAc)2 (Man)9 (Asn)1 => (Glc)2 (GlcNAc)2 (Man)9 (Asn)1. H2O + G00009 <=> beta-D-Glucose + G00171 (R05979, EC 3.2.1.106). Catalysed by mannosyl-oligosaccharide glucosidase: MOGS (107529255).
(2) (Glc)2 (GlcNAc)2 (Man)9 (Asn)1 => (Glc)1 (GlcNAc)2 (Man)9 (Asn)1. H2O + G00171 <=> D-Glucose + G00010 (R05980, EC 3.2.1.207). Catalysed by mannosyl-oligosaccharide alpha-1,3-glucosidase: GANAB (107543105).
(3) (Glc)1 (GlcNAc)2 (Man)9 (Asn)1 => (GlcNAc)2 (Man)9 (Asn)1. H2O + G00010 <=> D-Glucose + G00011 (R05981, EC 3.2.1.207). Catalysed by mannosyl-oligosaccharide alpha-1,3-glucosidase: GANAB.
(4) (GlcNAc)2 (Man)9 (Asn)1 => (GlcNAc)2 (Man)8 (Asn)1. H2O + G00011 <=> D-Mannose + G10694 (R06722, EC 3.2.1.209). Catalysed by endoplasmic reticulum Man9GlcNAc2 1,2-alpha-mannosidase: MAN1B1 (107536151).
(5) (GlcNAc)2 (Man)8 (Asn)1 => (GlcNAc)2 (Man)5 (Asn)1. G10694 + 3 H2O <=> G00012 + 3 D-Mannose (R12479, EC 3.2.1.113). Catalysed by mannosyl-oligosaccharide alpha-1,2-mannosidase: MAN1A1 (107526302), MAN1C1 (107539790), MAN1A2 (107545314).

Further reactions:
- (Glc)3 (GlcNAc)2 (Man)9 (PP-Dol)1 + Protein asparagine => Dolichyl diphosphate + (Glc)3 (GlcNAc)2 (Man)9 (Asn)1. Protein asparagine + G00008 <=> Dolichyl diphosphate + G00009 (R05976, EC 2.4.99.18). Catalysed by dolichyl-diphosphooligosaccharide---protein glycosyltransferase: STT3B (107526382), STT3A (107530589); dolichyl-diphosphooligosaccharide---protein glycosyltransferase subunit 1 (ribophorin I): RPN1 (107525217); dolichyl-diphosphooligosaccharide---protein glycosyltransferase subunit 2 (ribophorin II): RPN2 (107542111); dolichyl-diphosphooligosaccharide---protein glycosyltransferase subunit DAD1/OST2: DAD1 (107531686); dolichyl-diphosphooligosaccharide---protein glycosyltransferase subunit 3/6: TUSC3 (107534078); dolichyl-diphosphooligosaccharide---protein glycosyltransferase subunit DDOST/WBP1: DDOST (107538427); dolichyl-diphosphooligosaccharide---protein glycosyltransferase subunit MAGT1/TUSC3: MAGT1 (107532765), TUSC3 (107534078); oligosaccharyltransferase complex subunit OSTC: OSTC (107534382); transmembrane protein 258: TMEM258 (107527687); dolichyl-diphosphooligosaccharide--protein glycosyltransferase subunit KCP2: KRTCAP2 (107543901).
- Dolichol => Dolichyl phosphate. CTP + Dolichol <=> CDP + Dolichyl phosphate (R01018, EC 2.7.1.108). Catalysed by dolichol kinase: DOLK (107524700).
- GDP-mannose + Dolichyl phosphate => Dolichyl phosphate D-mannose. GDP-mannose + Dolichyl phosphate <=> GDP + Dolichyl phosphate D-mannose (R01009, EC 2.4.1.83). Catalysed by dolichol-phosphate mannosyltransferase: DPM1 (107538235); dolichol phosphate-mannose biosynthesis regulatory protein: DPM2 (107535597); dolichol-phosphate mannosyltransferase subunit 3: DPM3 (107543777).
- (GlcNAc)2 (Man)5 (Asn)1 => (GlcNAc)3 (Man)5 (Asn)1. UDP-N-acetyl-D-glucosamine + G00012 <=> UDP + G00013 (R05983, EC 2.4.1.101). Catalysed by alpha-1,3-mannosyl-glycoprotein beta-1,2-N-acetylglucosaminyltransferase: MGAT1 (107528438).
- Dolichyl diphosphate => Dolichyl phosphate. Dolichyl diphosphate + H2O <=> Dolichyl phosphate + Orthophosphate (R01004, EC 3.6.1.43). Catalysed by dolichyldiphosphatase: DOLPP1 (107524662).
- Polyprenol => Dolichol. Dolichol + NADP+ <=> Polyprenol + NADPH + H+ (R12299, EC 1.3.1.94). Catalysed by 3-oxo-5-alpha-steroid 4-dehydrogenase 3 / polyprenol reductase: SRD5A3 (107532791).
- Polyprenol => ditrans,polycis-Polyprenal. Polyprenol + NAD+ <=> ditrans,polycis-Polyprenal + NADH + H+ (R13402, EC 1.1.1.441). Catalysed by polyprenol dehydrogenase [NAD(P)H]: DHRSX (107542467).
- ditrans,polycis-Polyprenal => Dolichal. Dolichal + NADP+ <=> ditrans,polycis-Polyprenal + NADPH + H+ (R13444, EC 1.3.1.94). Catalysed by 3-oxo-5-alpha-steroid 4-dehydrogenase 3 / polyprenol reductase: SRD5A3.
- Dolichal => Dolichol. Dolichol + NADP+ <=> Dolichal + NADPH + H+ (R13403, EC 1.1.1.441). Catalysed by polyprenol dehydrogenase [NAD(P)H]: DHRSX.

Interactions and regulation (reference wiring, genes placed by orthology):
- Key: -> activation, -| inhibition, => induced expression, =| repressed expression, --- binding, -+- dissociation, ..> indirect effect, -/- lost interaction, ... state change.
- MAN1B1 is linked to MAN1A1/MAN1C1/MAN1A2 (relation type not given)
- MAN1A1/MAN1C1/MAN1A2 is linked to MGAT1 (relation type not given)

Other genes on the map:
- ST6GAL2 (107528699): beta-galactoside alpha-2,6-sialyltransferase 2 [K00779; EC 2.4.3.1]

Compounds on the reference map, across all species:
GDP-mannose; Dolichyl phosphate; Dolichol; Dolichyl diphosphate; Dolichyl beta-D-glucosyl phosphate; Protein asparagine; Dolichyl phosphate D-mannose; Polyprenol; ditrans,polycis-Polyprenal; Dolichal; N-Acetyl-D-glucosaminyldiphosphodolichol; N,N'-Chitobiosyldiphosphodolichol; (GlcNAc)2 (Man)1 (PP-Dol)1; (GlcNAc)2 (Man)2 (PP-Dol)1; (GlcNAc)2 (Man)3 (PP-Dol)1; (GlcNAc)2 (Man)5 (PP-Dol)1; (GlcNAc)2 (Man)9 (PP-Dol)1; (Glc)3 (GlcNAc)2 (Man)9 (PP-Dol)1; (Glc)3 (GlcNAc)2 (Man)9 (Asn)1; (Glc)1 (GlcNAc)2 (Man)9 (Asn)1; (GlcNAc)2 (Man)9 (Asn)1; (GlcNAc)2 (Man)5 (Asn)1; (GlcNAc)3 (Man)5 (Asn)1; (GlcNAc)3 (Man)3 (Asn)1; (GlcNAc)4 (Man)3 (Asn)1; Core fucose; (Gal)2 (GlcNAc)4 (LFuc)1 (Man)3 (Asn)1; DS 3; (GlcNAc)5 (Man)3 (Asn)1; (GlcNAc)5 (Man)3 (Asn)1; (GlcNAc)6 (Man)3 (Asn)1; (GlcNAc)7 (Man)3 (Asn)1; (Glc)2 (GlcNAc)2 (Man)9 (Asn)1; (GlcNAc)2 (Man)4 (PP-Dol)1; (GlcNAc)2 (Man)6 (PP-Dol)1; (GlcNAc)2 (Man)7 (PP-Dol)1; (GlcNAc)2 (Man)8 (PP-Dol)1; (Glc)1 (GlcNAc)2 (Man)9 (PP-Dol)1; (Glc)2 (GlcNAc)2 (Man)9 (PP-Dol)1; (GlcNAc)2 (Man)8 (Asn)1

Modules complete in this genome:
- N-glycan precursor biosynthesis (M00055)
- N-glycosylation by oligosaccharyltransferase (M00072)
- N-glycan precursor trimming (M00073)
- N-glycan biosynthesis, complex type (M00075)

Related pathways:
- Fructose and mannose metabolism; Other glycan degradation; Various types of N-glycan biosynthesis; Mannose type O-glycan biosynthesis; Amino sugar and nucleotide sugar metabolism; Glycosaminoglycan biosynthesis - keratan sulfate; Glycosylphosphatidylinositol (GPI)-anchor biosynthesis; Terpenoid backbone biosynthesis
